Ribosome 30S subunit in Glaciibacter superstes SW19

Genome GCF_030866825.1 (Actinomycetota); 20 of 21 orthologous groups present.

- RpsA, Ribosomal protein S1 (COG0539): QU604_RS10735 (WP_308468796.1, 485 aa)
- RpsB, Ribosomal protein S2 (COG0052): QU604_RS12545 (WP_308464965.1, 330 aa)
- RpsC, Ribosomal protein S3 (COG0092): QU604_RS04080 (WP_308467519.1, 252 aa)
- RpsD, Ribosomal protein S4 or related protein (COG0522): QU604_RS11025 (WP_308464687.1, 209 aa)
- RpsE, Ribosomal protein S5 (COG0098): QU604_RS04130 (WP_308468840.1, 231 aa)
- RpsF, Ribosomal protein S6 (COG0360): QU604_RS21960 (WP_308466728.1, 145 aa)
- RpsG, Ribosomal protein S7 (COG0049): QU604_RS03885 (WP_308467481.1, 156 aa)
- RpsH, Ribosomal protein S8 (COG0096): QU604_RS04115 (WP_308467526.1, 132 aa)
- RpsI, Ribosomal protein S9 (COG0103): QU604_RS04215 (WP_308467543.1, 163 aa)
- RpsJ, Ribosomal protein S10 (COG0051): QU604_RS04045 (WP_308467512.1, 102 aa)
- RpsK, Ribosomal protein S11 (COG0100): QU604_RS04180 (WP_308467536.1, 132 aa)
- RpsL, Ribosomal protein S12 (COG0048): QU604_RS03880 (WP_055913929.1, 124 aa)
- RpsM, Ribosomal protein S13 (COG0099): QU604_RS04175 (WP_308467535.1, 124 aa)
- RpsN, Ribosomal protein S14 (COG0199): QU604_RS11960 (WP_308464858.1, 854 aa), QU604_RS21605 (WP_308466666.1, 101 aa)
- RpsO, Ribosomal protein S15P/S13E (COG0184): QU604_RS08425 (WP_022901720.1, 89 aa)
- RpsP, Ribosomal protein S16 (COG0228): QU604_RS12630 (WP_308464982.1, 144 aa)
- RpsQ, Ribosomal protein S17 (COG0186): QU604_RS04095 (WP_308467522.1, 115 aa)
- RpsR, Ribosomal protein S18 (COG0238): QU604_RS21950 (WP_308466726.1, 87 aa)
- RpsS, Ribosomal protein S19 (COG0185): QU604_RS04070 (WP_308467517.1, 93 aa)
- RpsT, Ribosomal protein S20 (COG0268): QU604_RS11780 (WP_308464825.1, 86 aa)
Not found in this genome: RpsU (COG0828)
